Organism: Rattus norvegicus (translated from human by orthology)
Evidence: text mining, prediction, high-throughput screens or automatic expansion of pathway diagrams; not curated as such by hand

Text-mined or predicted regulation:
1. Transcription factors without a cited paper, each regulates transcription of [this gene product]: A0A8I5ZMQ8, Egr1, Esr1, Fos, Foxa1, Gata3, Mitf, Prdm14, Tfap2c [PAZAR, DoRothEA confidence D]; Gata2 [ARACNe-GTEx, PAZAR, DoRothEA confidence D]

Target: Zfp366
Identifier: D4A715